# BnaC07g09150D targets

Organism: Brassica napus
Source: PlantRegMap
Method: promoter motif matches that lie in conserved elements or pass the FunTFBS conservation filter

Targets with a functional binding site (FunTFBS) (21):
BnaA02g03730D, BnaA03g23760D, BnaA03g25510D, BnaA03g32840D, BnaA04g21050D, BnaA06g23710D, BnaA07g28000D, BnaA07g32790D, BnaA08g06630D, BnaA10g20600D, BnaA10g20610D, BnaC03g76360D, BNAC05G09910D, BNAC05G19210D, BnaC05g51870D, BnaC06g34380D, BnaC08g25920D, BnaC08g32260D, BnaC09g16150D, BnaC09g30540D, BnaCnng69530D
